Fatty acid biosynthesis in Flavobacterium frigidarium
Subsystem of Flavobacterium_frigidarium_S26_bc22__testmultiplegenomes.RAST.fbamodel (TheMEMOLab/SalmonMicrobialGenomeAtlas_SMGA), a genome-scale metabolic model of Flavobacterium frigidarium. It holds 34 reactions and 19 genes.
The model file names no subsystems; reactions are grouped by the subsystem or pathway that their identifiers have in BiGG, VMH, KEGG or MetaCyc, so a group may be only a fragment of its pathway.

1. (3R)-3-Hydroxybutanoyl-[acyl-carrier-protein] hydro-lyase (rxn05334_c0), EC 2.3.1.85, 2.3.1.86, 4.2.1.58
   (R)-3-Hydroxyoctanoyl-[acyl-carrier protein] <=> H2O + (2E)-Octenoyl-[acp]  (cytosol_0)
   Genes: Flavobacterium_frigidarium_S26_bc22__testmultiplegenomes.RAST.CDS.64 or Flavobacterium_frigidarium_S26_bc22__testmultiplegenomes.RAST.CDS.3244

2. Octanoyl acyl carrier protein malonyl CoA C acyltransferasedecarboxylating oxoacyl and enoyl reducing (rxn05325_c0), EC 1.3.1.9, 2.3.1.86
   NADH + H+ + (2E)-Octenoyl-[acp] => NAD + Octanoyl-ACP  (cytosol_0)
   Genes: Flavobacterium_frigidarium_S26_bc22__testmultiplegenomes.RAST.CDS.2868 or Flavobacterium_frigidarium_S26_bc22__testmultiplegenomes.RAST.CDS.2871

3. Octanoyl acyl carrier protein malonyl acyl carrier protein C acyltransferase decarboxylating (rxn05343_c0), EC 2.3.1.179, 2.3.1.180, 2.3.1.41
   Octanoyl-ACP + Malonyl-acyl-carrierprotein- => CO2 + 3-oxodecanoyl-acp + ACP  (cytosol_0)
   Genes: Flavobacterium_frigidarium_S26_bc22__testmultiplegenomes.RAST.CDS.3245 or (Flavobacterium_frigidarium_S26_bc22__testmultiplegenomes.RAST.CDS.1857 or Flavobacterium_frigidarium_S26_bc22__testmultiplegenomes.RAST.CDS.1531)

4. (3R)-3-Hydroxydecanoyl-[acyl-carrier-protein]:NADP+ oxidoreductase (rxn05338_c0), EC 1.1.1.100, 2.3.1.85, 2.3.1.86
   NADP + (R)-3-Hydroxydecanoyl-[acyl-carrier protein] <=> NADPH + H+ + 3-oxodecanoyl-acp  (cytosol_0)
   Genes: Flavobacterium_frigidarium_S26_bc22__testmultiplegenomes.RAST.CDS.56

5. Acyl carrier protein acetyltransferase (rxn05458_c0)
   CoA + H+ + hexadecanoyl-acp <=> Palmitoyl-CoA + ACP  (cytosol_0)
   Genes: Flavobacterium_frigidarium_S26_bc22__testmultiplegenomes.RAST.CDS.2221

6. Malonyl CoA acyl carrier protein S malonyltransferase (rxn05465_c0), EC 2.3.1.39, 2.3.1.85, 2.3.1.86
   H+ + Malonyl-CoA + ACP <=> CoA + Malonyl-acyl-carrierprotein-  (cytosol_0)
   Genes: (Flavobacterium_frigidarium_S26_bc22__testmultiplegenomes.RAST.CDS.1858 or Flavobacterium_frigidarium_S26_bc22__testmultiplegenomes.RAST.CDS.3246) or Flavobacterium_frigidarium_S26_bc22__testmultiplegenomes.RAST.CDS.2221

7. butyryl acyl carrier protein malonyl acyl carrier protein C acyltransferase decarboxylating (rxn05346_c0), EC 2.3.1.179, 2.3.1.180, 2.3.1.41
   Butyryl-ACP + Malonyl-acyl-carrierprotein- => CO2 + 3-Oxohexanoyl-[acp] + ACP  (cytosol_0)
   Genes: Flavobacterium_frigidarium_S26_bc22__testmultiplegenomes.RAST.CDS.3245 or (Flavobacterium_frigidarium_S26_bc22__testmultiplegenomes.RAST.CDS.1531 or Flavobacterium_frigidarium_S26_bc22__testmultiplegenomes.RAST.CDS.1857)

8. (3R)-3-Hydroxyhexanoyl-[acyl-carrier-protein]:NADP+ oxidoreductase (rxn05337_c0), EC 1.1.1.100, 2.3.1.85, 2.3.1.86
   NADP + D-3-Hydroxyhexanoyl-[acp] <=> NADPH + 3-Oxohexanoyl-[acp]  (cytosol_0)
   Genes: Flavobacterium_frigidarium_S26_bc22__testmultiplegenomes.RAST.CDS.56

9. acetyl-CoA:[acyl-carrier-protein] S-acetyltransferase (rxn05349_c0), EC 2.3.1.179, 2.3.1.180, 2.3.1.38
   Acetyl-CoA + ACP <=> CoA + Acetyl-ACP  (cytosol_0)
   Genes: Flavobacterium_frigidarium_S26_bc22__testmultiplegenomes.RAST.CDS.1858 or Flavobacterium_frigidarium_S26_bc22__testmultiplegenomes.RAST.CDS.3246

10. Acyl acyl carrier protein malonyl acyl carrier protein C acyltransferase decarboxylating (rxn05347_c0), EC 2.3.1.179, 2.3.1.180, 2.3.1.41
   Malonyl-acyl-carrierprotein- + Acetyl-ACP => CO2 + Acetoacetyl-ACP + ACP  (cytosol_0)
   Genes: Flavobacterium_frigidarium_S26_bc22__testmultiplegenomes.RAST.CDS.3245 or (Flavobacterium_frigidarium_S26_bc22__testmultiplegenomes.RAST.CDS.1531 or Flavobacterium_frigidarium_S26_bc22__testmultiplegenomes.RAST.CDS.1857)

11. (3R)-3-Hydroxybutanoyl-[acyl-carrier protein]:NADP+ oxidoreductase (rxn05339_c0), EC 1.1.1.100, 2.3.1.85, 2.3.1.86
   NADP + (R)-3-Hydroxybutanoyl-[acyl-carrier protein] <=> NADPH + Acetoacetyl-ACP  (cytosol_0)
   Genes: Flavobacterium_frigidarium_S26_bc22__testmultiplegenomes.RAST.CDS.56

12. hexanoyl acyl carrier protein malonyl acyl carrier protein C acyltransferase decarboxylating (rxn05350_c0), EC 2.3.1.179, 2.3.1.180, 2.3.1.41
   H+ + Hexanoyl-ACP + Malonyl-acyl-carrierprotein- => CO2 + 3-oxooctanoyl-acp + ACP  (cytosol_0)
   Genes: Flavobacterium_frigidarium_S26_bc22__testmultiplegenomes.RAST.CDS.3245 or (Flavobacterium_frigidarium_S26_bc22__testmultiplegenomes.RAST.CDS.1857 or Flavobacterium_frigidarium_S26_bc22__testmultiplegenomes.RAST.CDS.1531)

13. (3R)-3-Hydroxyoctanoyl-[acyl-carrier-protein]:NADP+ oxidoreductase (rxn05341_c0), EC 1.1.1.100, 2.3.1.85, 2.3.1.86
   NADP + (R)-3-Hydroxyoctanoyl-[acyl-carrier protein] <=> NADPH + H+ + 3-oxooctanoyl-acp  (cytosol_0)
   Genes: Flavobacterium_frigidarium_S26_bc22__testmultiplegenomes.RAST.CDS.56

14. FabH (rxn08766_c0), EC 2.3.1.180
   Acetyl-CoA + Malonyl-acyl-carrierprotein- => CoA + CO2 + Acetoacetyl-ACP  (cytosol_0)
   Genes: Flavobacterium_frigidarium_S26_bc22__testmultiplegenomes.RAST.CDS.1935 or Flavobacterium_frigidarium_S26_bc22__testmultiplegenomes.RAST.CDS.1159 or Flavobacterium_frigidarium_S26_bc22__testmultiplegenomes.RAST.CDS.1012

15. Decanoyl acyl carrier protein malonyl acyl carrier protein C acyltransferase decarboxylating (rxn05348_c0), EC 2.3.1.179, 2.3.1.180, 2.3.1.41
   Decanoyl-ACP + Malonyl-acyl-carrierprotein- => CO2 + 3-oxododecanoyl-acp + ACP  (cytosol_0)
   Genes: Flavobacterium_frigidarium_S26_bc22__testmultiplegenomes.RAST.CDS.3245 or (Flavobacterium_frigidarium_S26_bc22__testmultiplegenomes.RAST.CDS.1531 or Flavobacterium_frigidarium_S26_bc22__testmultiplegenomes.RAST.CDS.1857)

16. (3R)-3-Hydroxydodecanoyl-[acyl-carrier-protein]:NADP+ oxidoreductase (rxn05340_c0), EC 1.1.1.100, 2.3.1.85, 2.3.1.86
   NADP + D-3-Hydroxydodecanoyl-[acp] <=> NADPH + 3-oxododecanoyl-acp  (cytosol_0)
   Genes: Flavobacterium_frigidarium_S26_bc22__testmultiplegenomes.RAST.CDS.56

17. dodecanoyl acyl carrier protein malonyl acyl carrier protein C acyltransferase decarboxylating (rxn05345_c0), EC 2.3.1.179, 2.3.1.180, 2.3.1.41
   Dodecanoyl-ACP + Malonyl-acyl-carrierprotein- => CO2 + 3-oxotetradecanoyl-acp + ACP  (cytosol_0)
   Genes: Flavobacterium_frigidarium_S26_bc22__testmultiplegenomes.RAST.CDS.3245 or (Flavobacterium_frigidarium_S26_bc22__testmultiplegenomes.RAST.CDS.1531 or Flavobacterium_frigidarium_S26_bc22__testmultiplegenomes.RAST.CDS.1857)

18. 3R 3 Hydroxytetradecanoyl acyl carrier protein NADP plus oxidoreductase (rxn05342_c0), EC 1.1.1.100, 2.3.1.85, 2.3.1.86
   NADP + HMA <=> NADPH + 3-oxotetradecanoyl-acp  (cytosol_0)
   Genes: Flavobacterium_frigidarium_S26_bc22__testmultiplegenomes.RAST.CDS.56

19. Tetradecanoyl acyl carrier protein malonyl acyl carrier protein C acyltransferase decarboxylating (rxn05344_c0), EC 2.3.1.179, 2.3.1.180, 2.3.1.41
   Myristoyl-ACP + Malonyl-acyl-carrierprotein- => CO2 + 3-oxohexadecanoyl-acp + ACP  (cytosol_0)
   Genes: Flavobacterium_frigidarium_S26_bc22__testmultiplegenomes.RAST.CDS.3245 or (Flavobacterium_frigidarium_S26_bc22__testmultiplegenomes.RAST.CDS.1857 or Flavobacterium_frigidarium_S26_bc22__testmultiplegenomes.RAST.CDS.1531)

20. (3R)-3-Hydroxypalmitoyl-[acyl-carrier-protein]:NADP+ oxidoreductase (rxn05336_c0), EC 1.1.1.100, 2.3.1.85, 2.3.1.86
   NADP + R-3-hydroxypalmitoyl-acyl-carrierprotein- <=> NADPH + 3-oxohexadecanoyl-acp  (cytosol_0)
   Genes: Flavobacterium_frigidarium_S26_bc22__testmultiplegenomes.RAST.CDS.56

21. (3R)-3-Hydroxybutanoyl-[acyl-carrier-protein] hydro-lyase (rxn05329_c0), EC 4.2.1.58
   (R)-3-Hydroxybutanoyl-[acyl-carrier protein] <=> H2O + But-2-enoyl-[acyl-carrier protein]  (cytosol_0)
   Genes: Flavobacterium_frigidarium_S26_bc22__testmultiplegenomes.RAST.CDS.64 or Flavobacterium_frigidarium_S26_bc22__testmultiplegenomes.RAST.CDS.3244

22. Butyryl acyl carrier protein malonyl CoA C acyltransferasedecarboxylating oxoacyl and enoyl reducing (rxn05322_c0), EC 1.3.1.9, 2.3.1.86
   NADH + 2 H+ + But-2-enoyl-[acyl-carrier protein] => NAD + Butyryl-ACP  (cytosol_0)
   Genes: Flavobacterium_frigidarium_S26_bc22__testmultiplegenomes.RAST.CDS.2868 or Flavobacterium_frigidarium_S26_bc22__testmultiplegenomes.RAST.CDS.2871

23. (3R)-3-Hydroxybutanoyl-[acyl-carrier-protein] hydro-lyase (rxn05330_c0), EC 2.3.1.85, 2.3.1.86, 4.2.1.58
   D-3-Hydroxyhexanoyl-[acp] <=> H2O + (2E)-Hexenoyl-[acp]  (cytosol_0)
   Genes: Flavobacterium_frigidarium_S26_bc22__testmultiplegenomes.RAST.CDS.64 or Flavobacterium_frigidarium_S26_bc22__testmultiplegenomes.RAST.CDS.3244

24. Hexanoyl acyl carrier protein malonyl CoA C acyltransferasedecarboxylating oxoacyl and enoyl reducing (rxn05326_c0), EC 1.3.1.9, 2.3.1.86
   NADH + H+ + (2E)-Hexenoyl-[acp] => NAD + Hexanoyl-ACP  (cytosol_0)
   Genes: Flavobacterium_frigidarium_S26_bc22__testmultiplegenomes.RAST.CDS.2868 or Flavobacterium_frigidarium_S26_bc22__testmultiplegenomes.RAST.CDS.2871

25. (3R)-3-Hydroxybutanoyl-[acyl-carrier-protein] hydro-lyase (rxn05331_c0), EC 2.3.1.85, 2.3.1.86, 4.2.1.58
   D-3-Hydroxydodecanoyl-[acp] <=> H2O + (2E)-Dodecenoyl-[acp]  (cytosol_0)
   Genes: Flavobacterium_frigidarium_S26_bc22__testmultiplegenomes.RAST.CDS.64 or Flavobacterium_frigidarium_S26_bc22__testmultiplegenomes.RAST.CDS.3244

26. Dodecanoyl acyl carrier protein malonyl CoA C acyltransferasedecarboxylating oxoacyl and enoyl reducing (rxn05324_c0), EC 1.3.1.9, 2.3.1.86
   NADH + 2 H+ + (2E)-Dodecenoyl-[acp] => NAD + Dodecanoyl-ACP  (cytosol_0)
   Genes: Flavobacterium_frigidarium_S26_bc22__testmultiplegenomes.RAST.CDS.2868 or Flavobacterium_frigidarium_S26_bc22__testmultiplegenomes.RAST.CDS.2871

27. Acetyl-CoA:carbon-dioxide ligase (ADP-forming) (rxn00533_c0), EC 6.4.1.2
   ATP + Acetyl-CoA + H2CO3 => ADP + Phosphate + H+ + Malonyl-CoA  (cytosol_0)
   Genes: Flavobacterium_frigidarium_S26_bc22__testmultiplegenomes.RAST.CDS.847 or Flavobacterium_frigidarium_S26_bc22__testmultiplegenomes.RAST.CDS.1260 or Flavobacterium_frigidarium_S26_bc22__testmultiplegenomes.RAST.CDS.758

28. Tetradecanoyl acyl carrier protein malonyl CoA C acyltransferasedecarboxylating oxoacyl and enoyl reducing (rxn05323_c0), EC 1.3.1.9, 2.3.1.86
   NADH + 2 H+ + (2E)-Tetradecenoyl-[acp] => NAD + Myristoyl-ACP  (cytosol_0)
   Genes: Flavobacterium_frigidarium_S26_bc22__testmultiplegenomes.RAST.CDS.2868 or Flavobacterium_frigidarium_S26_bc22__testmultiplegenomes.RAST.CDS.2871

29. (3R)-3-Hydroxypalmitoyl-[acyl-carrier-protein] hydro-lyase (rxn05332_c0), EC 2.3.1.85, 2.3.1.86, 4.2.1.61
   R-3-hydroxypalmitoyl-acyl-carrierprotein- <=> H2O + (2E)-Hexadecenoyl-[acp]  (cytosol_0)
   Genes: Flavobacterium_frigidarium_S26_bc22__testmultiplegenomes.RAST.CDS.64 or Flavobacterium_frigidarium_S26_bc22__testmultiplegenomes.RAST.CDS.3244

30. Hexadecanoyl acyl carrier protein malonyl CoA C acyltransferasedecarboxylating oxoacyl and enoyl reducing (rxn05328_c0), EC 1.3.1.9, 2.3.1.86
   NADH + H+ + (2E)-Hexadecenoyl-[acp] => NAD + hexadecanoyl-acp  (cytosol_0)
   Genes: Flavobacterium_frigidarium_S26_bc22__testmultiplegenomes.RAST.CDS.2868 or Flavobacterium_frigidarium_S26_bc22__testmultiplegenomes.RAST.CDS.2871

31. Oleoyl-[acyl-carrier-protein] hydrolase (rxn06033_c0), EC 2.3.1.85, 3.1.2.14
   H2O + hexadecanoyl-acp => Palmitate + ACP  (cytosol_0)
   Genes: Flavobacterium_frigidarium_S26_bc22__testmultiplegenomes.RAST.CDS.2876

32. Palmitate:CoA ligase (AMP-forming) (rxn00947_c0), EC 6.2.1.3
   ATP + CoA + Palmitate => PPi + AMP + H+ + Palmitoyl-CoA  (cytosol_0)
   Genes: Flavobacterium_frigidarium_S26_bc22__testmultiplegenomes.RAST.CDS.686

33. (3R)-3-Hydroxybutanoyl-[acyl-carrier-protein] hydro-lyase (rxn05333_c0), EC 2.3.1.85, 2.3.1.86, 4.2.1.58
   (R)-3-Hydroxydecanoyl-[acyl-carrier protein] => (2E)-Decenoyl-[acp] + H+ + H2O  (cytosol_0)
   Genes: unknown gene

34. Decanoyl acyl carrier protein malonyl CoA C acyltransferasedecarboxylating oxoacyl and enoyl reducing (rxn05327_c0), EC 1.3.1.9, 2.3.1.86
   NADH + 2 H+ + (2E)-Decenoyl-[acp] => NAD + Decanoyl-ACP  (cytosol_0)
   Genes: Flavobacterium_frigidarium_S26_bc22__testmultiplegenomes.RAST.CDS.2868 or Flavobacterium_frigidarium_S26_bc22__testmultiplegenomes.RAST.CDS.2871

Genes: Flavobacterium_frigidarium_S26_bc22__testmultiplegenomes.RAST.CDS.64, Flavobacterium_frigidarium_S26_bc22__testmultiplegenomes.RAST.CDS.3244, Flavobacterium_frigidarium_S26_bc22__testmultiplegenomes.RAST.CDS.3245, Flavobacterium_frigidarium_S26_bc22__testmultiplegenomes.RAST.CDS.1531, Flavobacterium_frigidarium_S26_bc22__testmultiplegenomes.RAST.CDS.1857, Flavobacterium_frigidarium_S26_bc22__testmultiplegenomes.RAST.CDS.2868, Flavobacterium_frigidarium_S26_bc22__testmultiplegenomes.RAST.CDS.2871, Flavobacterium_frigidarium_S26_bc22__testmultiplegenomes.RAST.CDS.1935, Flavobacterium_frigidarium_S26_bc22__testmultiplegenomes.RAST.CDS.1159, Flavobacterium_frigidarium_S26_bc22__testmultiplegenomes.RAST.CDS.1012, Flavobacterium_frigidarium_S26_bc22__testmultiplegenomes.RAST.CDS.2221, Flavobacterium_frigidarium_S26_bc22__testmultiplegenomes.RAST.CDS.56, Flavobacterium_frigidarium_S26_bc22__testmultiplegenomes.RAST.CDS.2876, Flavobacterium_frigidarium_S26_bc22__testmultiplegenomes.RAST.CDS.1858, Flavobacterium_frigidarium_S26_bc22__testmultiplegenomes.RAST.CDS.3246, Flavobacterium_frigidarium_S26_bc22__testmultiplegenomes.RAST.CDS.686, Flavobacterium_frigidarium_S26_bc22__testmultiplegenomes.RAST.CDS.847, Flavobacterium_frigidarium_S26_bc22__testmultiplegenomes.RAST.CDS.1260, Flavobacterium_frigidarium_S26_bc22__testmultiplegenomes.RAST.CDS.758